Organism: Peptostreptococcus CBA3647, genome GCF_027125355.1 (Clostridia); 14 of 20 orthologous groups of one pathway present.

- PurF, Glutamine phosphoribosylpyrophosphate amidotransferase (COG0034; EC 2.4.2.14): O0R46_RS05335 (WP_269310691.1, 479 aa)
  5-phospho-beta-D-ribosylamine + L-glutamate + diphosphate = 5-phospho-alpha-D-ribose 1-diphosphate + L-glutamine + H2O
- PurD, Phosphoribosylamine-glycine ligase (COG0151; EC 6.3.4.13): O0R46_RS07420 (WP_269311099.1, 422 aa)
  5-phospho-beta-D-ribosylamine + glycine + ATP = N(1)-(5-phospho-beta-D-ribosyl)glycinamide + ADP + phosphate + H(+)
- PurN, Folate-dependent phosphoribosylglycinamide formyltransferase (COG0299; EC 2.1.2.2): O0R46_RS07430 (WP_269311101.1, 196 aa)
  N(1)-(5-phospho-beta-D-ribosyl)glycinamide + (6R)-10-formyltetrahydrofolate = N(2)-formyl-N(1)-(5-phospho-beta-D-ribosyl)glycinamide + (6S)-5,6,7,8-tetrahydrofolate + H(+)
- PurL1, Phosphoribosylformylglycinamidine (FGAM) synthase, synthetase domain (COG0046; EC 6.3.5.3): O0R46_RS07415 (WP_269311098.1, 1259 aa)
  N(2)-formyl-N(1)-(5-phospho-beta-D-ribosyl)glycinamide + L-glutamine + ATP + H2O = 2-formamido-N(1)-(5-O-phospho-beta-D-ribosyl)acetamidine + L-glutamate + ADP + phosphate + H(+)
- PurL2, Phosphoribosylformylglycinamidine (FGAM) synthase, glutamine amidotransferase domain (COG0047; EC 6.3.5.3): O0R46_RS07415 (WP_269311098.1, 1259 aa)
  N(2)-formyl-N(1)-(5-phospho-beta-D-ribosyl)glycinamide + L-glutamine + ATP + H2O = 2-formamido-N(1)-(5-O-phospho-beta-D-ribosyl)acetamidine + L-glutamate + ADP + phosphate + H(+)
- PurM, Phosphoribosylaminoimidazole (AIR) synthetase (COG0150; EC 6.3.3.1): O0R46_RS07435 (WP_269311103.1, 358 aa)
  2-formamido-N(1)-(5-O-phospho-beta-D-ribosyl)acetamidine + ATP = 5-amino-1-(5-phospho-beta-D-ribosyl)imidazole + ADP + phosphate + H(+)
- PurE, Phosphoribosylcarboxyaminoimidazole (NCAIR) mutase (COG0041; EC 5.4.99.18): O0R46_RS07440 (WP_269311104.1, 157 aa)
  5-carboxyamino-1-(5-phospho-D-ribosyl)imidazole + H(+) = 5-amino-1-(5-phospho-D-ribosyl)imidazole-4-carboxylate
- PurC, Phosphoribosylaminoimidazole-succinocarboxamide (SAICAR) synthase (COG0152; EC 6.3.2.6): O0R46_RS05340 (WP_269310692.1, 234 aa), O0R46_RS08010 (WP_269311233.1, 225 aa)
  5-amino-1-(5-phospho-D-ribosyl)imidazole-4-carboxylate + L-aspartate + ATP = (2S)-2-[5-amino-1-(5-phospho-beta-D-ribosyl)imidazole-4-carboxamido]succinate + ADP + phosphate + 2 H(+)
- PurB, Adenylosuccinate lyase (COG0015; EC 4.3.2.2): O0R46_RS01550 (WP_269311853.1, 474 aa)
  (1) N(6)-(1,2-dicarboxyethyl)-AMP = fumarate + AMP. (2) (2S)-2-[5-amino-1-(5-phospho-beta-D-ribosyl)imidazole-4-carboxamido]succinate = 5-amino-1-(5-phospho-beta-D-ribosyl)imidazole-4-carboxamide + fumarate
- PurH, Phosphoribosylaminoimidazolecarboxamide formyltransferase (AICAR transformylase) (COG0138; EC 2.1.2.3): O0R46_RS07425 (WP_269311100.1, 509 aa)
  (6R)-10-formyltetrahydrofolate + 5-amino-1-(5-phospho-beta-D-ribosyl)imidazole-4-carboxamide = 5-formamido-1-(5-phospho-D-ribosyl)imidazole-4-carboxamide + (6S)-5,6,7,8-tetrahydrofolate
- PurA, Adenylosuccinate synthase (COG0104; EC 6.3.4.4): O0R46_RS01545 (WP_269311852.1, 425 aa)
  IMP + L-aspartate + GTP = N(6)-(1,2-dicarboxyethyl)-AMP + GDP + phosphate + 2 H(+)
- GuaB, IMP dehydrogenase/GMP reductase (COG0516; EC 1.1.1.205): O0R46_RS05300 (WP_269312537.1, 499 aa)
  IMP + NAD(+) + H2O = XMP + NADH + H(+)
- GuaA1, GMP synthase, glutamine amidotransferase domain (COG0518; EC 6.3.5.2): O0R46_RS08345 (WP_269311296.1, 511 aa)
  XMP + L-glutamine + ATP + H2O = GMP + L-glutamate + AMP + diphosphate + 2 H(+)
- GuaA2, GMP synthase, PP-ATPase domain/subunit (COG0519; EC 6.3.5.2): O0R46_RS08345 (WP_269311296.1, 511 aa)
  XMP + L-glutamine + ATP + H2O = GMP + L-glutamate + AMP + diphosphate + 2 H(+)
Not found in this genome: PurT (COG0027), PurU (COG0788), PurS (COG1828), PurK (COG0026), PurP (COG1759), PurO (COG3363)

Pathway or system: Purine biosynthesis.
